Organism: Arabidopsis thaliana
Source: PlantRegMap

Targets with a motif in open or footprinted chromatin (328):
AT3G08670, AT3G13275, AT3G26820, AT3G09980, AT3G19910, AT3G06390, AT5G17010, EIP9, AT4G31890, CNI1, AT1G52510, AT1G32520, AT3G24093, AT1G11915, AT3G57570, AT3G15890, AT2G31140, AT5G64090, AT5G62580, RD28, AT5G25265, AT1G14060, GH9B5, DRT100, CSR1,
AT5G47030, AT1G74840, AT5G17370, AT2G40925, AT1G07990, AT2G23171, PANK1, AT5G20700, AT2G27900, NAGK, AT3G01750, CYP86B1, AT4G30662, SSR16, GH3.3, AT5G14030, AT4G16660, CIPK13, AT3G13277, AT1G73750, AT5G43180, AT4G08960, AT1G63870, GRF13, PCB2,
JMJD5, LPA1, AT2G25520, AT1G19060, SYTA, XTR6, RIN13, AT3G54000, AT3G09085, EMB3003, AT5G38510, PSAT1, AT2G36690, PSB29, AT3G50210, AT1G11440, AT5G11720, AT1G66820, AT1G76240, AT4G39170, FRS6, AT4G35220, AT4G11730, ARO4, AT5G15870,
AT3G62630, AT3G44630, CSD2, AT3G26990, AT4G32140, Plsp2A, AT3G13070, TIM, IDL1, AT1G23440, ETFBETA, RHA2B, NIA2, AT5G43790, WRKY23, NDC1, AT1G02180, ABCI8, AT1G10890, AT5G63480, BETA-OHASE 2, AT4G24160, AT2G23070, AT4G13050, AT2G33255,
TH9, PKL, BETA-UP, RUP2, TEX1, DYL1, AT1G15290, CESA2, EXPB1, AT3G24820, FLA9, AT4G37900, BGLU46, TTN10, EDA9, AT4G18740, BT5, AT1G07128, AT1G18680, AT2G07170, AT5G19025, AT2G42690, GLP5, EULS3, B ALPHA,
AT1G55890, AT5G07940, AT1G17430, UBQ11, SK5, AT2G29970, IMD3, ETFQO, PHR1, AT2G20030, AT5G50000, BPC6, AT5G28040, ATAF1, UGT71D1, DSK2, AT3G15530, AT1G11820, APK2B, AT1G02190, AT5G24760, AT1G14070, CML42, AT5G50360, HVA22B,
AT5G24690, AT3G19690, AT5G42092, NSP5, AT5G15790, 5PTASE13, BARD1, CYP79B2, AT3G04600, AT3G07150, CYP71B34, AT1G20950, AT3G47510, TLP11, IAA13, AT5G27980, KICP-02, AT3G61690, MCM10, ORP1C, AT2G37070, MEF7, AT5G63640, AT4G39235, AT3G46430,
XXT4, IMS1, LPLAT1, AT2G37400, AT5G11470, AT3G58940, HSL1, AT5G43930, HCEF1, GDPD2, AT1G27850, GASA1, GLTP1, AT3G06035, CB5-A, AGP3, AT1G55365, AT3G52990, AT4G30240, KCS9, AT4G05071, AT2G41480, NAC036, 4CL1, AT3G24840,
FPS1, AT5G09960, AT4G10430, IRX14, AT3G52285, AT4G39230, MMZ2, AT2G45850, AT5G08750, AGO7, AT2G28720, GLDP1, SUVH1, SMU2, CXE20, AT4G13630, AT5G66950, SCRL23, MMD1, AT5G24250, FTSH1, ACT11, AT1G28815, NDF5, bZIP1,
AT4G16380, AT1G58170, PPK1, AT1G27420, ECT5, LEJ1, AT5G24880, ST2B, AT1G70640, BBX31, AT5G58150, IMPL1, AQI, NOV, AtSPO22, BEN1, AT2G39360, CDPMEK, AT3G09080, AT1G28540, AT5G53990, AT5G51190, AT2G21670, AT2G20920, AT5G18661,
ENO1, AT4G05070, PAP15, AT1G76878, WRKY18, MIR848, SAR1, AT5G49448, AT2G14045, PGLP2, AT2G43390, AT1G12650, AT2G30362, PRXR1, AT5G26600, AT2G25950, MEK1, AT1G62970, SSE1, AT4G25680, CPL2, AT3G12100, AT3G05858, AT4G18660, OFP17,
CIPK4, AT5G04440, PUB13, AT5G26720, AT4G31136, SRFR1, AT1G05140, AT5G24879, AT3G01810, SNRK2.3, AT1G50954, AT3G60560, AT2G33140, AT1G13830, GSTU9, AT1G41875, AT3G11640, CNGC14, AT5G49700, AT2G45040, PDAT, AT5G08415, AT3G02790, AT5G61670, AT3G04750,
RIPK, SK2, mtLPD2, CYP71B24, PMZ, AT4G38890, AT5G14011, SPL7, APRR8, AT2G45695, AT3G08740, AT1G76460, KIN2, PPCK1, GRXC2, AT2G42700, bZIP6, AT2G44730, NF-YC4, DOT4, AO, AT5G27990, IAA7, CKA3, IPP2,
AT2G01400, AT5G15880, AT5G08420

Regulon: AT1G18960 targets
